Carbohydrate metabolism > nucleotide sugar biosynthesis > UDP-L-arabinose biosynthesis > salvage biosynthesis > L-arabinose kinase
Brassica napus, MapMan bin assignment (PLAZA 5.0)

Identifier: 3.13.7.2.1
Parent bin: Carbohydrate metabolism > nucleotide sugar biosynthesis > UDP-L-arabinose biosynthesis > salvage biosynthesis

Genes assigned to this bin (6):
A01p21500 A10p13290 C01p26840 A09p58030 A08p23110 C09p47190
